Benzoate degradation - Butyrivibrio proteoclasticus
KEGG pathway bpb00362
Organism: Butyrivibrio proteoclasticus (Prokaryotes > Bacteria > Clostridia > Butyrivibrio)
Genes are placed on KEGG's reference pathway by orthology. The organism may not use every step.
Class: Metabolism > Xenobiotics biodegradation and metabolism

Reactions
* 2-Oxo-2,3-dihydrofuran-5-acetate => 3-Oxoadipate. 2-Oxo-2,3-dihydrofuran-5-acetate + H2O <=> 3-Oxoadipate (R02991, EC 3.1.1.24). Catalysed by 3-oxoadipate enol-lactonase: bpr_I1262.
* 2-Hydroxymuconate <=> gamma-Oxalocrotonate (R03966, EC 5.3.2.6). Catalysed by 4-oxalocrotonate tautomerase: bpr_I2734.
* (S)-3-Hydroxybutanoyl-CoA => Acetoacetyl-CoA. (S)-3-Hydroxybutanoyl-CoA + NADP+ <=> Acetoacetyl-CoA + NADPH + H+ (R01976, EC 1.1.1.157). Catalysed by 3-hydroxybutyryl-CoA dehydrogenase: hbd (bpr_I2486).
* Acetoacetyl-CoA => Acetyl-CoA. 2 Acetyl-CoA <=> CoA + Acetoacetyl-CoA (R00238, EC 2.3.1.9). Catalysed by acetyl-CoA C-acetyltransferase: thlA1 (bpr_I2488), thlA2 (bpr_I2475).
* Glutaconyl-1-CoA => Crotonoyl-CoA. Glutaconyl-1-CoA <=> Crotonoyl-CoA + CO2 (R03028, EC 1.3.8.6, 7.2.4.5). Catalysed by carboxybiotin decarboxylase: bpr_I1229; glutaconyl-CoA/methylmalonyl-CoA decarboxylase subunit gamma: bpr_I1228; glutaconyl-CoA/methylmalonyl-CoA decarboxylase subunit delta: bpr_I1227.
